A KEGG organism pathway
Organism: Streptomyces reticuli (Prokaryotes > Bacteria > Actinomycetota > Streptomyces)
The steps and any description are KEGG's general ones. This genome's genes are matched to them by orthology.

[Reactions]
Palmitoyl-CoA => Hexadecanoic acid. Palmitoyl-CoA + H2O <=> CoA + Hexadecanoic acid (R01274, EC 3.1.2.20). Catalysed by acyl-CoA thioesterase II: tesB_1 (TUE45_01509), tesB_2 (TUE45_03387).
Octadecanoyl-[acyl-carrier protein] => Oleoyl-[acyl-carrier protein]. Octadecanoyl-[acyl-carrier protein] + 2 Reduced ferredoxin + Oxygen + 2 H+ <=> Oleoyl-[acyl-carrier protein] + 2 Oxidized ferredoxin + 2 H2O (R03370, EC 1.14.19.2). Catalysed by acyl-[acyl-carrier protein] desaturase: desA1 (TUE45_07262).
Stearoyl-CoA => Oleoyl-CoA. Stearoyl-CoA + 2 Ferrocytochrome b5 + Oxygen + 2 H+ <=> Oleoyl-CoA + 2 Ferricytochrome b5 + 2 H2O (R02222, EC 1.14.19.1). Catalysed by stearoyl-CoA desaturase (Delta-9 desaturase): TUE45_00456, TUE45_00463, TUE45_04526.
Palmitoyl-CoA => Palmitoleoyl-CoA. Palmitoyl-CoA + 2 Ferrocytochrome b5 + Oxygen + 2 H+ <=> Palmitoleoyl-CoA + 2 Ferricytochrome b5 + 2 H2O (R12173, EC 1.14.19.1). Catalysed by stearoyl-CoA desaturase (Delta-9 desaturase): TUE45_00456, TUE45_00463, TUE45_04526.

This pathway is Biosynthesis of unsaturated fatty acids - Streptomyces reticuli.
KEGG pathway srw01040
Class: Metabolism > Lipid metabolism
